Organism: Catellatospora IY07-71, genome GCF_018326265.1 (Actinomycetota); 16 of 20 orthologous groups of one pathway present.

- PurF, Glutamine phosphoribosylpyrophosphate amidotransferase (COG0034; EC 2.4.2.14): CS0771_RS07505 (WP_212840350.1, 510 aa)
  5-phospho-beta-D-ribosylamine + L-glutamate + diphosphate = 5-phospho-alpha-D-ribose 1-diphosphate + L-glutamine + H2O
- PurD, Phosphoribosylamine-glycine ligase (COG0151; EC 6.3.4.13): CS0771_RS07260 (WP_212840310.1, 415 aa)
  5-phospho-beta-D-ribosylamine + glycine + ATP = N(1)-(5-phospho-beta-D-ribosyl)glycinamide + ADP + phosphate + H(+)
- PurN, Folate-dependent phosphoribosylglycinamide formyltransferase (COG0299; EC 2.1.2.2): CS0771_RS02955 (WP_212839679.1, 201 aa)
  N(1)-(5-phospho-beta-D-ribosyl)glycinamide + (6R)-10-formyltetrahydrofolate = N(2)-formyl-N(1)-(5-phospho-beta-D-ribosyl)glycinamide + (6S)-5,6,7,8-tetrahydrofolate + H(+)
- PurL1, Phosphoribosylformylglycinamidine (FGAM) synthase, synthetase domain (COG0046; EC 6.3.5.3): CS0771_RS07470 (WP_212840344.1, 824 aa)
  N(2)-formyl-N(1)-(5-phospho-beta-D-ribosyl)glycinamide + L-glutamine + ATP + H2O = 2-formamido-N(1)-(5-O-phospho-beta-D-ribosyl)acetamidine + L-glutamate + ADP + phosphate + H(+)
- PurL2, Phosphoribosylformylglycinamidine (FGAM) synthase, glutamine amidotransferase domain (COG0047; EC 6.3.5.3): CS0771_RS07465 (WP_203750719.1, 226 aa)
  N(2)-formyl-N(1)-(5-phospho-beta-D-ribosyl)glycinamide + L-glutamine + ATP + H2O = 2-formamido-N(1)-(5-O-phospho-beta-D-ribosyl)acetamidine + L-glutamate + ADP + phosphate + H(+)
- PurS, Phosphoribosylformylglycinamidine (FGAM) synthase, PurS subunit (COG1828; EC 6.3.5.3): CS0771_RS07460 (WP_212840343.1, 80 aa)
  N(2)-formyl-N(1)-(5-phospho-beta-D-ribosyl)glycinamide + L-glutamine + ATP + H2O = 2-formamido-N(1)-(5-O-phospho-beta-D-ribosyl)acetamidine + L-glutamate + ADP + phosphate + H(+)
- PurM, Phosphoribosylaminoimidazole (AIR) synthetase (COG0150; EC 6.3.3.1): CS0771_RS07500 (WP_212840349.1, 380 aa)
  2-formamido-N(1)-(5-O-phospho-beta-D-ribosyl)acetamidine + ATP = 5-amino-1-(5-phospho-beta-D-ribosyl)imidazole + ADP + phosphate + H(+)
- PurK, Phosphoribosylaminoimidazole carboxylase (NCAIR synthetase) (COG0026; EC 6.3.4.18): CS0771_RS02455 (WP_212839600.1, 380 aa)
  5-amino-1-(5-phospho-beta-D-ribosyl)imidazole + hydrogencarbonate + ATP = 5-carboxyamino-1-(5-phospho-D-ribosyl)imidazole + ADP + phosphate + 2 H(+)
- PurE, Phosphoribosylcarboxyaminoimidazole (NCAIR) mutase (COG0041; EC 5.4.99.18): CS0771_RS02450 (WP_212839599.1, 168 aa)
  5-carboxyamino-1-(5-phospho-D-ribosyl)imidazole + H(+) = 5-amino-1-(5-phospho-D-ribosyl)imidazole-4-carboxylate
- PurC, Phosphoribosylaminoimidazole-succinocarboxamide (SAICAR) synthase (COG0152; EC 6.3.2.6): CS0771_RS00105 (WP_212839236.1, 277 aa)
  5-amino-1-(5-phospho-D-ribosyl)imidazole-4-carboxylate + L-aspartate + ATP = (2S)-2-[5-amino-1-(5-phospho-beta-D-ribosyl)imidazole-4-carboxamido]succinate + ADP + phosphate + 2 H(+)
- PurB, Adenylosuccinate lyase (COG0015; EC 4.3.2.2): CS0771_RS07450 (WP_212840341.1, 480 aa)
  (1) N(6)-(1,2-dicarboxyethyl)-AMP = fumarate + AMP. (2) (2S)-2-[5-amino-1-(5-phospho-beta-D-ribosyl)imidazole-4-carboxamido]succinate = 5-amino-1-(5-phospho-beta-D-ribosyl)imidazole-4-carboxamide + fumarate
- PurH, Phosphoribosylaminoimidazolecarboxamide formyltransferase (AICAR transformylase) (COG0138; EC 2.1.2.3): CS0771_RS02950 (WP_212839678.1, 526 aa)
  (6R)-10-formyltetrahydrofolate + 5-amino-1-(5-phospho-beta-D-ribosyl)imidazole-4-carboxamide = 5-formamido-1-(5-phospho-D-ribosyl)imidazole-4-carboxamide + (6S)-5,6,7,8-tetrahydrofolate
- PurA, Adenylosuccinate synthase (COG0104; EC 6.3.4.4): CS0771_RS22500 (WP_212842838.1, 407 aa)
  IMP + L-aspartate + GTP = N(6)-(1,2-dicarboxyethyl)-AMP + GDP + phosphate + 2 H(+)
- GuaB, IMP dehydrogenase/GMP reductase (COG0516; EC 1.1.1.205): CS0771_RS03125 (WP_212839706.1, 379 aa), CS0771_RS03130 (WP_212839707.1, 495 aa), CS0771_RS09495 (WP_212840655.1, 479 aa)
  IMP + NAD(+) + H2O = XMP + NADH + H(+)
- GuaA1, GMP synthase, glutamine amidotransferase domain (COG0518; EC 6.3.5.2): CS0771_RS03095 (WP_212839700.1, 517 aa), CS0771_RS37290 (WP_212845328.1, 253 aa)
  XMP + L-glutamine + ATP + H2O = GMP + L-glutamate + AMP + diphosphate + 2 H(+)
- GuaA2, GMP synthase, PP-ATPase domain/subunit (COG0519; EC 6.3.5.2): CS0771_RS03095 (WP_212839700.1, 517 aa)
  XMP + L-glutamine + ATP + H2O = GMP + L-glutamate + AMP + diphosphate + 2 H(+)
Not found in this genome: PurT (COG0027), PurU (COG0788), PurP (COG1759), PurO (COG3363)

Pathway or system: Purine biosynthesis.
